Solute transport > carrier-mediated transport > MOP superfamily > MATE family > metabolite transporter (EDS5)
Capsicum annuum, MapMan bin assignment (PLAZA 5.0)

Identifier: 24.2.4.1.2
Parent bin: Solute transport > carrier-mediated transport > MOP superfamily > MATE family

Genes assigned to this bin (1):
- CAN.G1849.1
